Organism: Fistulina hepatica ATCC 64428. Proteins placed by automatic annotation (unreviewed entries).

Sub-pathway: N(2)-acetyl-L-ornithine from L-glutamate
Step 1 of 4: amino-acid N-acetyltransferase (EC 2.3.1.1). Genes: FISHEDRAFT_48616 (A0A0D7A4V9)
  L-glutamate + acetyl-CoA = N-acetyl-L-glutamate + CoA + H(+) [RHEA:24292]
Step 1 of 4: amino-acid N-acetyltransferase (EC 2.3.1.1); glutamate N-acetyltransferase (EC 2.3.1.35). Genes: FISHEDRAFT_63484 (A0A0D7AN89)
  L-glutamate + acetyl-CoA = N-acetyl-L-glutamate + CoA + H(+) [RHEA:24292]
  N(2)-acetyl-L-ornithine + L-glutamate = N-acetyl-L-glutamate + L-ornithine [RHEA:15349]

Not placed at a step:
Other members. Genes: FISHEDRAFT_66653 (A0A0D7A568), FISHEDRAFT_63617 (A0A0D7AM81), FISHEDRAFT_55780 (A0A0D7APV6)

Pathway: L-arginine biosynthesis (amino-acid biosynthesis) in Fistulina hepatica ATCC 64428.
